Biosynthesis of various plant secondary metabolites - Sulfurimonas paralvinellae
KEGG pathway spal00999
Organism: Sulfurimonas paralvinellae (Prokaryotes > Bacteria > Campylobacterota > Sulfurimonas)
Projected from a reference pathway through KEGG orthologs, so not all of it need apply to this organism.
Class: Metabolism > Biosynthesis of other secondary metabolites

Reactions:
  L-Methionine => S-Adenosyl-L-methionine. Orthophosphate + Diphosphate + S-Adenosyl-L-methionine <=> ATP + L-Methionine + H2O (R00177, EC 2.5.1.6). Catalysed by S-adenosylmethionine synthetase: FM071_01805.
  3-Dehydroshikimate => 3,5-Dehydroshikimate. 3-Dehydroshikimate + NADP+ <=> 3,5-Dehydroshikimate + NADPH + H+ (R12885, EC 1.1.1.25). Catalysed by shikimate dehydrogenase: FM071_06615.
